Organism: Dioscorea rotundata

Inferred computationally, by protein orthology, from the curated rice pathway; names of forms and residue numbers follow that pathway's proteins.

Steps in order:

Reaction 1: Serine O-acetyltransferase
L-Ser + Ac-CoA => OAcSer + CoA-SH
Compartment: cytosol
Catalysed by: Serine O-acetyltransferase, L-serine O-acetyltransferase activity (EC 2.3.1.30)
Where:
  L-Ser = L-serine zwitterion
  Ac-CoA = acetyl-CoA(4-)
  OAcSer = O-acetyl-L-serine
  CoA-SH = coenzyme A(4-)
  Serine O-acetyltransferase = any of Homologues of serine acetyltransferase protein (LOC_OS01G52260.1), Homologues of serine acetyltransferase protein (LOC_OS03G08660.1)
  Homologues of serine acetyltransferase protein (LOC_OS01G52260.1) = any of DRNTG_14784, LOC120251090
  Homologues of serine acetyltransferase protein (LOC_OS03G08660.1) = any of LOC120255835, DRNTG_21268
Followed by: step 2

Reaction 2: Cysteine synthase
OAcSer + H2S => L-Cys + CH3COO-
Compartment: cytosol
Catalysed by: Cysteine synthase, cysteine synthase activity (EC 2.5.1.47)
Where:
  H2S = hydrosulfide
  L-Cys = L-cysteine zwitterion
  CH3COO- = acetic acid
  Cysteine synthase = any of Homologues of cysteine synthase (LOC_OS03G53650.1), LOC120267005
  Homologues of cysteine synthase (LOC_OS03G53650.1) = any of LOC120254179, LOC120277461

Genes (7): DRNTG_14784, DRNTG_21268, LOC120251090, LOC120254179, LOC120255835, LOC120267005, LOC120277461

Name of the pathway: Cysteine biosynthesis I
Plant Reactome R-DRO-1119331; GO: L-cysteine biosynthetic process (GO:0019344)

Parent pathway: Amino acid biosynthesis